Megamonas funiformis NBRC 114415
================================

Carbohydrate-active enzymes of this genome, by CAZy family (locus or protein name [GenBank protein]).
Taxonomy ID: 437897
Lineage: cellular organisms; Bacteria; Bacillati; Bacillota; Negativicutes; Selenomonadales; Selenomonadaceae; Megamonas
Glycoside Hydrolases (GH) in 31 proteins; GlycosylTransferases (GT) in 30 proteins; Carbohydrate Esterases (CE) in 2 proteins; Carbohydrate-Binding Modules (CBM) in 4 proteins

GH1
  LCQ45_04660 [UBS49807.1]
GH2
  LCQ45_08665 [UBS48224.1]
  LCQ45_04625 (EbgA) [UBS49802.1]
GH3
  LCQ45_04500 [UBS49780.1]
GH4
  LCQ45_11540 [UBS50190.1]
GH9
  LCQ45_04650 [UBS49805.1]
GH13
  LCQ45_07885 [UBS48081.1]
  LCQ45_03525 [UBS49595.1]
  LCQ45_04005 (fragment) [UBS49689.1]
  LCQ45_10010 [UBS48457.1]
GH16
  LCQ45_04655 [UBS49806.1]
GH18
  LCQ45_08825 [UBS48255.1]
GH23
  LCQ45_11150 [UBS48672.1]
  LCQ45_09800 [UBS50181.1]
GH25
  LCQ45_01435 [UBS49195.1]
  LCQ45_08295 [UBS48158.1]
GH32
  LCQ45_12220 [UBS48876.1]
  LCQ45_00865 [UBS49085.1]
GH35
  LCQ45_08650 [UBS48221.1]
GH36
  LCQ45_01845 [UBS49275.1]
  LCQ45_05810 [UBS50008.1]
  LCQ45_12210 [UBS48874.1]
  LCQ45_03540 [UBS49597.1]
GH53+CBM61
  LCQ45_08660 [UBS48223.1]
GH127
  LCQ45_12180 [UBS48869.1]
GH170
  LCQ45_03045 [UBS49506.1]
GHnc
  LCQ45_04575 [UBS49795.1]
GT2
  LCQ45_08270 [UBS48153.1]
  LCQ45_08495 [UBS48192.1]
  LCQ45_07595 [UBS48024.1]
  LCQ45_10285 [UBS48508.1]
GT4
  LCQ45_08275 [UBS48154.1]
  LCQ45_08200 [UBS48141.1]
  LCQ45_08460 [UBS48186.1]
  LCQ45_08205 [UBS48142.1]
GT5
  LCQ45_08370 (GlgA) [UBS48170.1]
GT8
  LCQ45_08475 [UBS48188.1]
  LCQ45_08500 (fragment) [UBS50168.1]
  LCQ45_08485 [UBS48190.1]
  LCQ45_08480 [UBS48189.1]
GT9
  LCQ45_08415 (WaaF) [UBS48178.1]
GT19
  LCQ45_08995 (LpxB) [UBS48287.1]
GT26
  LCQ45_10270 [UBS48505.1]
GT28
  LCQ45_10380 [UBS48527.1]
  LCQ45_02585 (MurG) [UBS49415.1]
GT30
  LCQ45_09005 (LpxK) [UBS48289.1]
GT35
  LCQ45_08360 [UBS48168.1]
  LCQ45_11555 (GlgP) [UBS48749.1]
GT51
  LCQ45_10955 [UBS48635.1]
GT111
  LCQ45_08265 [UBS48152.1]
GT113
  LCQ45_08280 [UBS48155.1]
GT119
  LCQ45_05430 [UBS49939.1]
  LCQ45_03840 (RodA) [UBS49656.1]
  LCQ45_01870 [UBS49280.1]
GT121
  LCQ45_08490 [UBS48191.1]
  LCQ45_09710 [UBS48407.1]
GT128
  LCQ45_08215 [UBS48144.1]
CE9
  LCQ45_06615 (NagA) [UBS47836.1]
CE11
  LCQ45_08975 (LpxC) [UBS48283.1]
CBM34+GH13+GH77
  LCQ45_08385 (MalQ) [UBS48172.1]
CBM48+GH13
  LCQ45_08365 (GlgB) [UBS48169.1]
  LCQ45_06585 [UBS47830.1]